MapMan bin: Cell cycle organisation > DNA replication > elongation > DNA polymerase delta complex > component POLD4
Species: Triticum dicoccoides
Database: MapMan bin assignment (PLAZA 5.0)
Identifier: 13.2.3.2.4
Parent bin: Cell cycle organisation > DNA replication > elongation > DNA polymerase delta complex

Genes assigned to this bin (5):
- LOC119302497 (DNA polymerase delta subunit 4-like)
- LOC119311181 (DNA polymerase delta subunit 4-like)
- TRIDC1AG050320
- TRIDC1BG057170
- TRIDC2AG067730
